One subsystem of 627089.4 (emmamglass/ProbioticsAndWomensHealth), a genome-scale metabolic model of Mycobacterium simulans: 4 reactions and 9 genes.
The model file names no subsystems; reactions are grouped by the subsystem or pathway that their identifiers have in BiGG, VMH, KEGG or MetaCyc, so a group may be only a fragment of its pathway.
Gene identifiers with a prefix, such as mfj:MFLOJ_25310, appear to be sequence matches in KEGG and can belong to other species.

1. D-Threo-2,4-Diaminopentanoate:Nadp+ Oxidoreductase(Deaminating), EC 1.4.1.12
   2,4-Diaminopentanoate + H2O + NADP ⇌ 2-Amino-4-oxopentanoate + NADPH + NH3 + H+  (cytosol)
   Genes: mfj:MFLOJ_25310 or mkn:MKAN_08225 or mdu:MDUV_00200 or mmi:MMAR_5250 or mpa:MAP_2013c or myo:OEM_09330 or myo:OEM_49800 or mmal:CKJ54_07795

2. D-threo-2,4-diaminopentanoate:NAD+ oxidoreductase (deaminating), EC 1.4.1.12
   H2O + NAD + 2,4-Diaminopentanoate ⇌ NADH + NH3 + H+ + 2-Amino-4-oxopentanoate  (cytosol)
   Genes: mfj:MFLOJ_25310 or mkn:MKAN_08225 or mdu:MDUV_00200 or mmi:MMAR_5250 or mpa:MAP_2013c or myo:OEM_09330 or myo:OEM_49800 or mmal:CKJ54_07795

3. D-Arginine:oxygen oxidoreductase (deaminating), EC 1.4.3.3
   D-Arginine + H2O + O2 → 2-Oxo-5-guanidinopentanoate + NH3 + H2O2  (cytosol)
   Genes: mti:MRGA423_11870

4. D-Ornithine:oxygen oxidoreductase (deaminating), EC 1.4.3.3
   D-Ornithine + H2O + O2 → 2-Oxo-5-aminovalerate + NH3 + H2O2  (cytosol)
   Genes: mti:MRGA423_11870

Genes: mfj:MFLOJ_25310, mkn:MKAN_08225, mdu:MDUV_00200, mmi:MMAR_5250, mpa:MAP_2013c, myo:OEM_09330, myo:OEM_49800, mmal:CKJ54_07795, mti:MRGA423_11870

Subsystem: D-Arginine and D-ornithine metabolism